Phosphonate and phosphinate metabolism - Paramuribaculum intestinale
KEGG pathway pii00440
Organism: Paramuribaculum intestinale (Prokaryotes > Bacteria > Bacteroidota > Paramuribaculum)
Derived from the reference map by orthology, which does not show that the pathway is active here.
Only part of this genome's gene assignments is listed here.
Class: Metabolism > Metabolism of other amino acids

[Reactions]
- alpha-D-Ribose 1,2-cyclic phosphate 5-phosphate => D-Ribose 1,5-bisphosphate. alpha-D-Ribose 1,2-cyclic phosphate 5-phosphate + H2O <=> D-Ribose 1,5-bisphosphate (R10205, EC 3.1.4.55). Catalysed by phosphoribosyl 1,2-cyclic phosphate phosphodiesterase: NF347_04420.
